CDP-diacylglycerol biosynthesis in Vagococcus zengguangii

Class: Phospholipid metabolism. Proteins placed by automatic annotation (unreviewed entries).

Sub-pathway: CDP-diacylglycerol from sn-glycerol 3-phosphate
Step 3 of 3: phosphatidate cytidylyltransferase (EC 2.7.7.41). Genes: FA707_07825 (A0A4D7CYD1)
  a 1,2-diacyl-sn-glycero-3-phosphate + CTP + H(+) = a CDP-1,2-diacyl-sn-glycerol + diphosphate [RHEA:16229]
